Organism: Oryza meridionalis
Source: OmeridionalisCyc enzyme list, placed on PMN pathways by enzyme name (computationally predicted pathway/genome database)

Steps:
1. (3S)-2,3-epoxy-2,3-dihydrosqualene => β-amyrin (EC 5.4.99.39)
   enzyme: beta-amyrin synthase, encoded by OMERI08G06270, OMERI05G07100, OMERI05G07110, OMERI05G07160
2. β-amyrin + a reduced two electron carrier + dioxygen => 24-hydroxy-β-amyrin + an oxidized electron carrier + H2O (EC 1.14.99.43)
   enzyme: beta-amyrin-hydroxylase, encoded by OMERI03G12740
3. H+ + 24-hydroxy-β-amyrin + NADPH + dioxygen => soyasapogenol B + NADP+ + H2O (EC 1.14.13)
   no enzyme is linked to this step in the database
4. H+ + β-amyrin + NADPH + dioxygen => sophoradiol + NADP+ + H2O (EC 1.14.13)
   no enzyme is linked to this step in the database
   follows step 1
5. sophoradiol + a reduced two electron carrier + dioxygen => soyasapogenol B + an oxidized electron carrier + H2O (EC 1.14.99.43)
   enzyme: sophoradiol 24-hydroxylase, encoded by OMERI03G12740
6. UDP-α-D-glucuronate + soyasapogenol B => H+ + UDP + soyasapogenol B-3-O-β-glucuronide (EC 2.4.1.262)
   no enzyme is linked to this step in the database
   follows step 3
7. UDP-α-D-galactose + soyasapogenol B-3-O-β-glucuronide => H+ + UDP + soyasaponin III (EC 2.4.1.272)
   no enzyme is linked to this step in the database
8. UDP-β-L-rhamnose + soyasaponin III => H+ + UDP + soyasaponin I (EC 2.4.1.273)
   enzyme: soyasaponin III rhamnosyltransferase, encoded by OMERI07G05260, OMERI02G19680, OMERI07G05270, OMERI07G05280, OMERI03G27150, OMERI03G27180, OMERI03G27190, OMERI03G27200, OMERI03G35150, OMERI04G03860, OMERI01G35250, OMERI02G34280, OMERI02G34300

Genes (18): OMERI08G06270, OMERI05G07100, OMERI05G07110, OMERI05G07160, OMERI03G12740, OMERI07G05260, OMERI02G19680, OMERI07G05270, OMERI07G05280, OMERI03G27150, OMERI03G27180, OMERI03G27190, OMERI03G27200, OMERI03G35150, OMERI04G03860, OMERI01G35250, OMERI02G34280, OMERI02G34300

The pathway described above is: soybean saponin I biosynthesis

Identifier: PWY-5203
Pathway class: Triterpenoid Biosynthesis
Linked pathways: (3S)-2,3-epoxy-2,3-dihydrosqualene -> α-amyrin biosynthesis -> lupeol biosynthesis -> epoxysqualene biosynthesis
Evidence in the reference record: computational

Summary (from the reference record of this pathway):
General background: Saponins are glycosides of triterpenoid (this pathway) or steroidal aglycones (phytosterol biosynthesis (plants)) with a varying number of sugar side chains. Saponins are especially enriched in plant epidermal cells forming a protective surfactant that forms a soapy froth when mixed with water [PMID 12188349]. Found among a wide variety of plants legumes constitute a major source of saponins [PMID 12644640]. The saponins isolated from soybean and other legumes, also referred to as soyasaponins, are derived from triterpenoid aglycones such as soyasapogenol A, B, E, medicagenic acid, hederagenin and bayogenin which have been identified through metabolic profiling [PMID 11830145]. Saponins possess a number of biological activities that have been intensively investigated over the last few decades. Extracts of plants rich on saponins have been demonstrated to have allelopathic, antiflammatory, hemolytic, cholesterol lowering [PMID 10540988] and anticancer properties [PMID 15134504] but are also known to reduce the digestibility in ruminants [PMID 8726748] [PMID 10552705] and to be generally toxic to cold blooded animals and insects. The diversity in conjugation of saponins increases the biological activity of those compounds compared to their aglycone (sapogenin) complements [PMID 11344312]. In addition, saponin has been successfully tested as a cleaning agent for remediation of heavy metal contaminated soils [PMID 12365835]. However, the physiological significance of saponins in plants remains poorly understood and requires further research. About the pathway: The first committed step in the biosynthesis of triterpenoid saponins is the cyclization of 2,3-oxidosqualene, a common intermediate in the biosynthesis of terpenoids that marks both a branching point for phytosterols and triterpenoid biosyntheses [PMID 11510484] and primary (sterols) and secondary (triterpenoids) metabolism [PMID 9746369]. The reaction is carried out by a specific oxidosqualene cyclase (OSC), i.e. β-amyrin synthase (bAS) that catalyzes the formation of β-amyrin and is inducible upon treatment with methyljasmonate [PMID 12721381]. β-amyrin is the central compound that represents another branch point in the saponin biosynthesis and can be converted into at least five different triterpenoid aglycones in legumes [PMID 12492844].The cyclization of 2,3-oxidosqualene can generate more than 80 different skeleton types leading to tetra- and pentacyclic compounds via multiple (8-10) asymmetric centres in one single enzymatic step [PMID 14751299]. That clearly indicates the high stereospecificity of the enzyme involved in a series of intermediate reactions which mechanism has been thoroughly investigated [PMID 9746369]. The further decoration of β-amyrin towards the synthesis of soyasaponins involves hydroxylation and glycosylation reactions. In analogy to a series of similar oxidative reactions involved in the biosynthesis of brassinosteroids (brassinosteroid biosynthesis I, brassinosteroid biosynthesis II) the involvement of cytochrome P450 dependent monooxygenases have been expected for the formation of soysaponin [PMID 12644640] [PMID 14751299]. Just recently the characterization of a 24-hydroxylase being able to hydroxylate both β-amyrin to form olean-12-ene-3beta,24-diol and sophoradiol to generate soyasapogenol B has been reported [PMID 16478469]. The other steps of the pathway (C-22-hydroxylation) leading to soyasapogenol and/or relevant intermediates are also anticipated to be carried out by cytochrome P450's. The remaining reaction of the pathway concerns the attachment of glucuronic acid to the sapogenin leading to the formation of soyasapogenol B-3-O-β-glucuronide, the first step in a series of glycosylations that have not yet been experimentally distinguished. The catalyzing enzyme UDP-glucuronic acid:soyasapogenol glucuronosyltransferase (UGASGT) has been isolated from Glycine max and remains so far the only characterized glycosylation enzyme in the saponin biosynthesis [PMID 12172845].
